N-acetylmuramate degradation in Tenacibaculum piscium

Class: Amino-sugar metabolism. Proteins placed by automatic annotation (unreviewed entries).

Member: N-acetylmuramic acid 6-phosphate etherase (EC 4.2.1.126). Genes: yfeU (TNO020_40199, A0A2H1YHL1)
  N-acetyl-D-muramate 6-phosphate + H2O = N-acetyl-D-glucosamine 6-phosphate + (R)-lactate [RHEA:26410]
